Reactions with no subsystem in Proteiniborus ethanoligenes DSM 21650
Subsystem of EMBL GEMs Proteiniborus ethanoligenes DSM 21650, a genome-scale metabolic model of Proteiniborus ethanoligenes DSM 21650. It holds 24 reactions and 17 genes.

1. 4 carboxymuconolactone decarboxylase (CMLDC), EC 4.1.1.44
   4-Carboxymuconolactone → CO2 + H+ + 5-Oxo-4,5-dihydrofuran-2-acetate  (cytosol)
   Genes: WP_091726291.1

2. Cystathionine b synthase (CYSTS_2)
   L-Homocysteine + L-Serine → H2O + L Cystathionine  (cytosol)

3. Cystathionine g lyase (CYSTGL_1)
   H2O + L Cystathionine → 2-Oxobutanoate + L-Cysteine + Ammonium  (cytosol)
   Genes: WP_091731810.1

4. Cysteine lyase (nadph) (CYSLY3)
   L-Cysteine + H+ + NADPH → L-Alanine + Hydrogen sulfide + NADP+  (cytosol)
   Genes: WP_091728369.1

5. Biomass reaction (Growth)
   0.000215957 10-Formyltetrahydrofolate + 0.497466 L-Alanine + 0.000215957 S-Adenosyl-L-methionine + 0.286451 L-Arginine + 0.233442 L-Asparagine + 0.233442 L-Aspartate + 52.4155 ATP + 0.00504062 Calcium + 0.00504062 Chloride + 0.000557809 CoA + 9.68419e-05 Co2+ + 0.129292 CTP + 0.000686609 Cu2+ + 0.0886878 L-Cysteine + 0.0253397 DATP + 0.0261638 DCTP + 0.0261638 DGTP + 0.0253397 DTTP + 0.000215957 FAD + 0.00650293 Fe2+ + 0.00756142 Fe3+ + 0.254849 L-Glutamine + 0.254849 L-Glutamate + 0.59329 Glycine + 0.208303 GTP + 47.0666 H2O + 0.0917461 L-Histidine + 0.281354 L-Isoleucine + 0.189029 Potassium + 0.436303 L-Leucine + 0.332324 L-Lysine + 0.148832 L-Methionine + 0.00840103 Magnesium + 0.000215957 5,10-Methylenetetrahydrofolate + 0.000669178 Mn2+ + 9.68419e-05 Menaquinol 8 + 0.00177318 NAD+ + 0.000432883 NADP+ + 0.179414 L-Phenylalanine + 0.214074 L-Proline + 0.000215957 Pyridoxal 5'-phosphate + 0.000215957 Riboflavin + 0.208977 L-Serine + 0.004201 Sulfate + 0.000215957 5,6,7,8-Tetrahydrofolate + 0.000215957 Thiamine diphosphate + 0.245675 L-Threonine + 0.0550478 L-Tryptophan + 0.133541 L-Tyrosine + 0.0968419 Undecaprenyl-diphospho-N-acetylmuramoyl-(N-acetylglucosamine)-L-ala-D-glu-meso-2,6-diaminopimeloyl-D-ala-D-ala + 0.139553 UTP + 0.409798 L-Valine + 0.000330231 Zinc → 52.2462 ADP + 52.2462 H+ + 52.242 Phosphate + 0.749462 Diphosphate  (cytosol)

6. SCYSSL (SCYSSL_1)
   2 Reduced glutathione + S-Sulfo-L-cysteine ⇌ L-Cysteine + Oxidized glutathione + H+ + Sulfite  (cytosol)

7. Sulfite reductase (ferredoxin dependent) (SULR3_1)
   8 H+ + Sulfite + 3 Ferredoxin (reduced form 4:2) → 3 H2O + Hydrogen sulfide + 3 Ferredoxin (oxidized form 4:2)  (cytosol)

8. Acetaldehyde:ferredoxin oxidoreductase (AOR_CL)
   Acetaldehyde + H2O + Ferredoxin (oxidized form 4:2) → Acetate + 3 H+ + Ferredoxin (reduced form 4:2)  (cytosol)
   Genes: WP_091728222.1

9. Ferredoxin : nadp reductase (FRNDPR2r_1)
   H+ + NADH + 2 NADP+ + Ferredoxin (reduced form 4:2) → NAD+ + 2 NADPH + Ferredoxin (oxidized form 4:2)  (cytosol)
   Genes: WP_091725989.1

10. Pyruvate synthase (POR_2)
   CoA + Pyruvate + Ferredoxin (oxidized form 4:2) ⇌ Acetyl-CoA + CO2 + H+ + Ferredoxin (reduced form 4:2)  (cytosol)
   Genes: WP_091731207.1

11. 3 hydroxyacyl CoA dehydratase  3 hydroxydodecanoyl CoA (ECOAH5_2)
   (S)-3-Hydroxydodecanoyl-CoA ⇌ H2O + Trans Dodec 2 enoyl CoA  (cytosol)

12. Glutaredoxin reductase (GRXR), EC 1.8.4.2
   Glutaredoxin (oxidized) + 2 Reduced glutathione → Glutaredoxin (reduced) + Oxidized glutathione  (cytosol)
   Genes: WP_091727347.1

13. 3 hydroxyacyl CoA dehydrogenase  acetoacetyl CoA (HACD1_2)
   Acetoacetyl-CoA + H+ + NADH ⇌ NAD+ + S 3 Hydroxybutyryl CoA  (cytosol)
   Genes: WP_091727957.1 or WP_091732720.1

14. 3 hydroxyacyl CoA dehydratase  3 hydroxybutanoyl CoA (ECOAH1_2)
   S 3 Hydroxybutyryl CoA ⇌ Crotonoyl-CoA + H2O  (cytosol)

15. 2-hydroxyhepta-2,4-diene-1,7-dioate isomerase (HHDDI_1)
   2-Hydroxyhepta-2-4-dienedioate ⇌ 2-Oxohept-3-ene-1,7-dioate  (cytosol)

16. IMP cyclohydrolase (ICH), EC 3.5.4.10
   5-Formamido-1-(5-phospho-D-ribosyl)imidazole-4-carboxamide → H2O + IMP  (cytosol)
   Genes: WP_091732460.1

17. Acetohydroxy acid isomeroreductase (KARA1i), EC 1.1.1.86
   (S)-2-Acetolactate + H+ + NADPH → (R)-2,3-Dihydroxy-3-methylbutanoate + NADP+  (cytosol)
   Genes: WP_091730360.1

18. 3-ketoacyl-CoA thiolase (KAT2), EC 2.3.1.9
   3-Oxohexanoyl-CoA + CoA → Acetyl-CoA + Butanoyl-CoA  (cytosol)

19. 3-ketoacyl-CoA thiolase (KAT7), EC 2.3.1.9
   3-Oxohexadecanoyl-CoA + CoA → Acetyl-CoA + Tetradecanoyl-CoA (n-C14:0CoA)  (cytosol)

20. Nicotinate phosphoribosyltransferase (NCTPPRT)
   Nicotinate D-ribonucleotide + Diphosphate ⇌ H+ + Nicotinate + 5-Phospho-alpha-D-ribose 1-diphosphate  (cytosol)
   Genes: WP_091732285.1

21. NADH oxidase (NOX), EC 1.6.3.3
   H+ + NADH + O2 → Hydrogen peroxide + NAD+  (cytosol)
   Genes: WP_091729626.1 and WP_091729629.1

22. OP4ENH3, EC 4.2.1.80
   H2O + 2-Oxopent-4-enoate → 4-Hydroxy-2-oxopentanoate  (cytosol)
   Genes: WP_091729750.1

23. HOPNTAL3, EC 4.1.3.39
   4-Hydroxy-2-oxopentanoate → Acetaldehyde + Pyruvate  (cytosol)
   Genes: WP_091729759.1

24. Phosphoglycerate kinase (PGK_1)
   3-Phospho-D-glyceroyl phosphate + ADP ⇌ 3-Phospho-D-glycerate + ATP  (cytosol)
   Genes: WP_091731737.1